L-tryptophan biosynthesis in Hymenobacter wooponensis

Class: Amino-acid biosynthesis. Proteins placed by automatic annotation (unreviewed entries).

Sub-pathway: L-tryptophan from chorismate
Step 2 of 5: anthranilate phosphoribosyltransferase (EC 2.4.2.18). Genes: trpD (EU557_00775, A0A4Z0MSU2)
  N-(5-phospho-beta-D-ribosyl)anthranilate + diphosphate = 5-phospho-alpha-D-ribose 1-diphosphate + anthranilate [RHEA:11768]
Step 3 of 5: phosphoribosylanthranilate isomerase (EC 5.3.1.24). Genes: trpF (EU557_00765, A0A4Z0MRZ6)
  N-(5-phospho-beta-D-ribosyl)anthranilate = 1-(2-carboxyphenylamino)-1-deoxy-D-ribulose 5-phosphate [RHEA:21540]
Step 4 of 5: indole-3-glycerol-phosphate synthase (EC 4.1.1.48). Genes: trpC (EU557_00770, A0A4Z0MTA2)
  1-(2-carboxyphenylamino)-1-deoxy-D-ribulose 5-phosphate + H(+) = (1S,2R)-1-C-(indol-3-yl)glycerol 3-phosphate + CO2 + H2O [RHEA:23476]
Step 5 of 5: tryptophan synthase (EC 4.2.1.20). Genes: trpA (EU557_00755, A0A4Z0MR60), trpB (EU557_00760, A0A4Z0MR93)
  (1S,2R)-1-C-(indol-3-yl)glycerol 3-phosphate + L-serine = D-glyceraldehyde 3-phosphate + L-tryptophan + H2O [RHEA:10532]

Not placed at a step:
Other members. Genes: EU557_10955 (A0A4Z0ML63)
